beta-Lactam resistance - Oceanirhabdus sp. W0125-5
KEGG pathway ocw01501
Organism: Oceanirhabdus sp. W0125-5 (Prokaryotes > Bacteria > Clostridia > Oceanirhabdus)
Projected from a reference pathway through KEGG orthologs, so not all of it need apply to this organism.
Only part of this genome's gene assignments is listed here.
Class: Human Diseases > Drug resistance: antimicrobial

Interactions and regulation (reference wiring, genes placed by orthology):
beta-Lactam antibiotics indirectly activates OW730_16985 [oppC]/OW730_11755 [oppD]/OW730_16145 [oppF].

Genes:
OW730_16145: ATP-binding cassette domain-containing protein [K10823]
OW730_16985: ABC transporter permease [K15582]
OW730_11755: ABC transporter ATP-binding protein [K15583]
